Pyridoxine 5'-phosphate biosynthesis in Idiomarina xiamenensis 10-D-4

Class: Cofactor biosynthesis. Proteins placed by automatic annotation (unreviewed entries).

Sub-pathway: pyridoxine 5'-phosphate from D-erythrose 4-phosphate
Step 2 of 5: 4-phosphoerythronate dehydrogenase (EC 1.1.1.290). Genes: pdxB (A10D4_06836, K2JK55)
  4-phospho-D-erythronate + NAD(+) = (R)-3-hydroxy-2-oxo-4-phosphooxybutanoate + NADH + H(+) [RHEA:18829]
Step 3 of 5: phosphoserine transaminase (EC 2.6.1.52). Genes: serC (A10D4_01772, K2LAT4)
  4-(phosphooxy)-L-threonine + 2-oxoglutarate = (R)-3-hydroxy-2-oxo-4-phosphooxybutanoate + L-glutamate [RHEA:16573]
  O-phospho-L-serine + 2-oxoglutarate = 3-phosphooxypyruvate + L-glutamate [RHEA:14329]
Step 4 of 5: 4-hydroxythreonine-4-phosphate dehydrogenase (EC 1.1.1.262). Genes: pdxA (A10D4_00230, K2JVN4)
  4-(phosphooxy)-L-threonine + NAD(+) = 3-amino-2-oxopropyl phosphate + CO2 + NADH [RHEA:32275]
Step 5 of 5: pyridoxine 5'-phosphate synthase (EC 2.6.99.2). Genes: pdxJ (A10D4_04290, K2KDK2)
  3-amino-2-oxopropyl phosphate + 1-deoxy-D-xylulose 5-phosphate = pyridoxine 5'-phosphate + phosphate + 2 H2O + H(+) [RHEA:15265]
